Pathway: Glycosphingolipid biosynthesis - lacto and neolacto series - Sarcophilus harrisii (Tasmanian devil)
KEGG pathway shr00601
Organism: Sarcophilus harrisii (Tasmanian devil) (Eukaryotes > Animals > Mammals > other Metatheria)
Genes are placed on KEGG's reference pathway by orthology. The organism may not use every step.
Class: Metabolism > Glycan biosynthesis and metabolism

Glycosphingolipid biosynthesis, lacto-series, LacCer => Lc4Cer (module M00070, complete in this genome)
Step 1: Lactosylceramide => Lc3Cer. UDP-N-acetyl-D-glucosamine + Lactosylceramide <=> UDP + Lc3Cer (R05971, EC 2.4.1.206). Catalysed by beta-1,3-N-acetylglucosaminyltransferase 5: B3GNT5 (100920203).
Step 2: Lc3Cer => Lc4Cer. UDP-D-galactose + Lc3Cer <=> UDP + Lc4Cer (R06006, EC 2.4.1.86). Catalysed by beta-1,3-galactosyltransferase 5: B3GALT5 (100934353); beta-1,3-galactosyltransferase 1: B3GALT1 (100920019); beta-1,3-galactosyltransferase 2: 100918358, 100924109, 100924633, 100924897, 100930678, B3GALT2 (100930786), 100933577, 116421391, 116421392, 116421393.

Further reactions
* Lc3Cer => Paragloboside. UDP-D-galactose + Lc3Cer <=> UDP + Paragloboside (R05977, EC 2.4.1.275, 2.4.1.-). Catalysed by beta-1,4-galactosyltransferase 1: B4GALT1 (100929465); beta-1,4-galactosyltransferase 2: B4GALT2 (100918732); beta-1,4-galactosyltransferase 3: B4GALT3 (100917085), 100934965; beta-1,4-galactosyltransferase 4: B4GALT4 (100933479).
* Lc4Cer => 3'-isoLM1. CMP-N-acetylneuraminate + Lc4Cer <=> CMP + 3'-isoLM1 (R06153, EC 2.4.3.6). Catalysed by N-acetyllactosaminide alpha-2,3-sialyltransferase (sialyltransferase 6): ST3GAL3 (100917951); beta-galactoside alpha-2,3-sialyltransferase (sialyltransferase 4C): ST3GAL4 (100925774).
* Lc4Cer => IV2Fuc-Lc4Cer. GDP-L-fucose + Lc4Cer <=> GDP + IV2Fuc-Lc4Cer (R06156, EC 2.4.1.69). Catalysed by galactoside 2-L-fucosyltransferase 1/2: 100930940, FUT1 (100931578).
* Lc4Cer => (Gal)3 (Glc)1 (GlcNAc)1 (Cer)1. UDP-D-galactose + Lc4Cer <=> UDP + G00038 (R06169, EC 2.4.1.87). Catalysed by N-acetyllactosaminide 3-alpha-galactosyltransferase: 100932826, 100933356.
* (Gal)3 (Glc)1 (GlcNAc)1 (Cer)1 => Type IB glycolipid. GDP-L-fucose + G00038 <=> GDP + Type IB glycolipid (R06170, EC 2.4.1.69). Catalysed by galactoside 2-L-fucosyltransferase 1/2: 100930940, FUT1.
* Paragloboside => nLc5Cer. UDP-N-acetyl-D-glucosamine + Paragloboside <=> UDP + nLc5Cer (R05975, EC 2.4.1.149). Catalysed by N-acetyllactosaminide beta-1,3-N-acetylglucosaminyltransferase: B3GNT2 (100928418); beta-1,3-N-acetylglucosaminyltransferase 3: B3GNT3 (100920625); beta-1,3-N-acetylglucosaminyltransferase 4: B3GNT4 (100929127).
* nLc5Cer => nLc6Cer. UDP-D-galactose + nLc5Cer <=> UDP + nLc6Cer (R06033, EC 2.4.1.-). Catalysed by beta-1,4-galactosyltransferase 1: B4GALT1; beta-1,4-galactosyltransferase 3: B4GALT3, 100934965; beta-1,4-galactosyltransferase 4: B4GALT4.
* nLc6Cer => nLc7Cer. UDP-N-acetyl-D-glucosamine + nLc6Cer <=> UDP + nLc7Cer (R05974, EC 2.4.1.149). Catalysed by N-acetyllactosaminide beta-1,3-N-acetylglucosaminyltransferase: B3GNT2; beta-1,3-N-acetylglucosaminyltransferase 3: B3GNT3.
* nLc6Cer => VI2Fuc-nLc6. GDP-L-fucose + nLc6Cer <=> GDP + VI2Fuc-nLc6 (R06035, EC 2.4.1.69). Catalysed by galactoside 2-L-fucosyltransferase 1/2: 100930940, FUT1.
* VI2Fuc-nLc6 => (Gal)3 (Glc)1 (GlcNAc)2 (LFuc)2 (Cer)1. GDP-L-fucose + VI2Fuc-nLc6 <=> GDP + G00081 (R06076, EC 2.4.1.152, 2.4.1.65). Catalysed by 4-galactosyl-N-acetylglucosaminide 3-alpha-L-fucosyltransferase: FUT9 (100925710); galactoside alpha-1,3-fucosyltransferase 4: FUT4 (100922039); galactoside alpha-1,3-fucosyltransferase 6: FUT6 (100927060).
* (Gal)3 (Glc)1 (GlcNAc)2 (LFuc)2 (Cer)1 => Trifucosyl Lewis y. GDP-L-fucose + G00081 <=> GDP + Trifucosyl Lewis y (R06227, EC 2.4.1.152, 2.4.1.65, 2.4.1.-). Catalysed by 4-galactosyl-N-acetylglucosaminide 3-alpha-L-fucosyltransferase: FUT9; galactoside alpha-1,3-fucosyltransferase 4: FUT4; galactoside alpha-1,3-fucosyltransferase 6: FUT6.
* nLc6Cer => VI3NeuAc-nLc6Cer. CMP-N-acetylneuraminate + nLc6Cer <=> CMP + VI3NeuAc-nLc6Cer (R06037, EC 2.4.3.6). Catalysed by N-acetyllactosaminide alpha-2,3-sialyltransferase (sialyltransferase 10): ST3GAL6 (100923762).
* nLc6Cer => V3Fuc-nLc6Cer. GDP-L-fucose + nLc6Cer <=> GDP + V3Fuc-nLc6Cer (R06038, EC 2.4.1.152, 2.4.1.65, 2.4.1.-). Catalysed by 4-galactosyl-N-acetylglucosaminide 3-alpha-L-fucosyltransferase: FUT9; galactoside alpha-1,3-fucosyltransferase 4: FUT4; galactoside alpha-1,3-fucosyltransferase 6: FUT6.
* V3Fuc-nLc6Cer => V3Fuc,III3Fuc-nLc6Cer. GDP-L-fucose + V3Fuc-nLc6Cer <=> GDP + V3Fuc,III3Fuc-nLc6Cer (R06221, EC 2.4.1.152, 2.4.1.65, 2.4.1.-). Catalysed by 4-galactosyl-N-acetylglucosaminide 3-alpha-L-fucosyltransferase: FUT9; galactoside alpha-1,3-fucosyltransferase 4: FUT4; galactoside alpha-1,3-fucosyltransferase 6: FUT6.
* nLc6Cer => (Gal)3 (Glc)1 (GlcNAc)3 (Cer)1. UDP-N-acetyl-D-glucosamine + nLc6Cer <=> UDP + G00077 (R06189, EC 2.4.1.150). Catalysed by N-acetyllactosaminide beta-1,6-N-acetylglucosaminyltransferase: 100925756, 116420643, 116420653.
* nLc6Cer => III3Fuc-nLc6Cer. GDP-L-fucose + nLc6Cer <=> GDP + III3Fuc-nLc6Cer (R06230, EC 2.4.1.152, 2.4.1.65, 2.4.1.-). Catalysed by 4-galactosyl-N-acetylglucosaminide 3-alpha-L-fucosyltransferase: FUT9; galactoside alpha-1,3-fucosyltransferase 4: FUT4; galactoside alpha-1,3-fucosyltransferase 6: FUT6.
* Paragloboside => IV3Gala-nLc4-Cer. UDP-D-galactose + Paragloboside <=> UDP + IV3Gala-nLc4-Cer (R05978, EC 2.4.1.87). Catalysed by N-acetyllactosaminide 3-alpha-galactosyltransferase: 100932826, 100933356.
* IV3Gala-nLc4-Cer => Type II B antigen. GDP-L-fucose + IV3Gala-nLc4-Cer <=> GDP + Type II B antigen (R06027, EC 2.4.1.-). Catalysed by galactoside 2-L-fucosyltransferase 1/2: 100930940, FUT1.
* Paragloboside => IV2Fuc-nLc4Cer. GDP-L-fucose + Paragloboside <=> GDP + IV2Fuc-nLc4Cer (R06024, EC 2.4.1.69). Catalysed by galactoside 2-L-fucosyltransferase 1/2: 100930940, FUT1.
* IV2Fuc-nLc4Cer => III3,IV2Fuc-nLc4Cer. GDP-L-fucose + IV2Fuc-nLc4Cer <=> GDP + III3,IV2Fuc-nLc4Cer (R06095, EC 2.4.1.152, 2.4.1.65, 2.4.1.-). Catalysed by 4-galactosyl-N-acetylglucosaminide 3-alpha-L-fucosyltransferase: FUT9; galactoside alpha-1,3-fucosyltransferase 4: FUT4; galactoside alpha-1,3-fucosyltransferase 6: FUT6.
* Paragloboside => III3Fuc-nLc4Cer. GDP-L-fucose + Paragloboside <=> GDP + III3Fuc-nLc4Cer (R06025, EC 2.4.1.152, 2.4.1.65, 2.4.1.-). Catalysed by 4-galactosyl-N-acetylglucosaminide 3-alpha-L-fucosyltransferase: FUT9; galactoside alpha-1,3-fucosyltransferase 4: FUT4; galactoside alpha-1,3-fucosyltransferase 6: FUT6.
* Paragloboside => Sialyl-3-paragloboside. CMP-N-acetylneuraminate + Paragloboside <=> CMP + Sialyl-3-paragloboside (R06026, EC 2.4.3.6). Catalysed by N-acetyllactosaminide alpha-2,3-sialyltransferase (sialyltransferase 10): ST3GAL6.
* Sialyl-3-paragloboside => 3',8'-LD1. CMP-N-acetylneuraminate + Sialyl-3-paragloboside <=> CMP + 3',8'-LD1 (R06032, EC 2.4.3.8). Catalysed by alpha-N-acetylneuraminate alpha-2,8-sialyltransferase (sialyltransferase 8A): ST8SIA1 (100920916).
* Sialyl-3-paragloboside => IV3NeuAc,III3Fuc-nLc4Cer. GDP-L-fucose + Sialyl-3-paragloboside <=> GDP + IV3NeuAc,III3Fuc-nLc4Cer (R06075, EC 2.4.1.65, 2.4.1.-). Catalysed by galactoside alpha-1,3-fucosyltransferase 4: FUT4; galactoside alpha-1,3-fucosyltransferase 6: FUT6; galactoside alpha-1,3-fucosyltransferase 7: FUT7 (100917901).
* Sialyl-3-paragloboside => IV4GalNAcb-SPG ganglioside. Sialyl-3-paragloboside + UDP-N-acetyl-D-galactosamine <=> IV4GalNAcb-SPG ganglioside + UDP (R13169, EC 2.4.1.165). Catalysed by beta-1,4-N-acetylgalactosaminyltransferase 2: 100921350, B4GALNT2 (100921873).
* Paragloboside => IV4Gala-nLc4-Cer. UDP-D-galactose + Paragloboside <=> UDP + IV4Gala-nLc4-Cer (R11375, EC 2.4.1.228). Catalysed by lactosylceramide 4-alpha-galactosyltransferase: A4GALT (100925030).
* Paragloboside => PX2. UDP-N-acetyl-D-galactosamine + Paragloboside <=> UDP + PX2 (R11378, EC 2.4.1.79). Catalysed by galactosylgalactosylglucosylceramide beta-D-acetylgalactosaminyltransferase: B3GALNT1 (100914641).
* Gal-TypeIIA glycolipid => Type IIIH glycolipid. GDP-L-fucose + Gal-TypeIIA glycolipid <=> GDP + Type IIIH glycolipid (R06031, EC 2.4.1.69). Catalysed by galactoside 2-L-fucosyltransferase 1/2: 100930940, FUT1.
* nLc8Cer => (Gal)4 (Glc)1 (GlcNAc)3 (LFuc)1 (Cer)1. GDP-L-fucose + nLc8Cer <=> GDP + G00084 (R06039, EC 2.4.1.152, 2.4.1.65, 2.4.1.-). Catalysed by 4-galactosyl-N-acetylglucosaminide 3-alpha-L-fucosyltransferase: FUT9; galactoside alpha-1,3-fucosyltransferase 4: FUT4; galactoside alpha-1,3-fucosyltransferase 6: FUT6.
* (Gal)4 (Glc)1 (GlcNAc)3 (LFuc)1 (Cer)1 => (Gal)4 (Glc)1 (GlcNAc)3 (LFuc)2 (Cer)1. GDP-L-fucose + G00084 <=> GDP + G00085 (R06222, EC 2.4.1.152, 2.4.1.65, 2.4.1.-). Catalysed by 4-galactosyl-N-acetylglucosaminide 3-alpha-L-fucosyltransferase: FUT9; galactoside alpha-1,3-fucosyltransferase 4: FUT4; galactoside alpha-1,3-fucosyltransferase 6: FUT6.
* (Gal)4 (Glc)1 (GlcNAc)3 (LFuc)2 (Cer)1 => (Gal)4 (Glc)1 (GlcNAc)3 (LFuc)3 (Cer)1. GDP-L-fucose + G00085 <=> GDP + G00086 (R06224, EC 2.4.1.152, 2.4.1.65, 2.4.1.-). Catalysed by 4-galactosyl-N-acetylglucosaminide 3-alpha-L-fucosyltransferase: FUT9; galactoside alpha-1,3-fucosyltransferase 4: FUT4; galactoside alpha-1,3-fucosyltransferase 6: FUT6.
* (Gal)4 (GalNAc)1 (Glc)1 (GlcNAc)2 (LFuc)1 (Cer)1 => (Gal)4 (GalNAc)1 (Glc)1 (GlcNAc)2 (LFuc)2 (Cer)1. GDP-L-fucose + G00073 <=> GDP + G00074 (R06041, EC 2.4.1.69). Catalysed by galactoside 2-L-fucosyltransferase 1/2: 100930940, FUT1.
* GDP-L-fucose + iso-nLc8Cer <=> GDP + Monofucosyllactoisooctaosylceramide (R06085, EC 2.4.1.69). Catalysed by galactoside 2-L-fucosyltransferase 1/2: 100930940, FUT1.
* GDP-L-fucose + Monofucosyllactoisooctaosylceramide <=> GDP + G00079 (R06086, EC 2.4.1.69). Catalysed by galactoside 2-L-fucosyltransferase 1/2: 100930940, FUT1.
* GDP-L-fucose + iso-nLc8Cer <=> GDP + Monofucosyllactoisooctaosylceramide (R06089, EC 2.4.1.69). Catalysed by galactoside 2-L-fucosyltransferase 1/2: 100930940, FUT1.
* GDP-L-fucose + Monofucosyllactoisooctaosylceramide <=> GDP + G00079 (R06090, EC 2.4.1.69). Catalysed by galactoside 2-L-fucosyltransferase 1/2: 100930940, FUT1.

Modules complete in this genome
* Glycosphingolipid biosynthesis, lacto-series, LacCer => Lc4Cer (M00070)
* Glycosphingolipid biosynthesis, neolacto-series, LacCer => nLc4Cer (M00071)
